Purine salvage in Paraneptunicella aestuarii NBU2194

Genome GCF_019900845.1 (Gammaproteobacteria); 2 of 5 orthologous groups present.

- Apt, Adenine/guanine phosphoribosyltransferases (COG0503; EC 2.4.2.7): KIH87_RS13705 (WP_232358429.1, 178 aa)
- Hpt1, Hypoxanthine phosphoribosyltransferase (COG2236; EC  2.4.2.8;EC 2.4.2.22): KIH87_RS09180 (WP_232361233.1, 185 aa)
Not found in this genome: DeoD (COG0813), XapA (COG0005), HptA (COG0634)
